Steroid hormone biosynthesis in Tribolium castaneum
Subsystem of Path2Models BMID000000141103, a genome-scale metabolic model of Tribolium castaneum. It holds 4 reactions and 1 gene.
The model assigns no subsystems; reactions are grouped by the KEGG pathway of their KEGG reaction, so a group may be only a fragment of its pathway. Arrows are two-way because the pipeline did not curate directions.

- H(+) + NADH(2-) + estrone ⇌ 17beta-estradiol + NAD(+) in the intracellular. Estradiol-17beta:NAD+ 17-oxidoreductase (EC 1.1.1.51, 1.1.1.62), encoded by spidey.
- H(+) + estrone + NADPH ⇌ 17beta-estradiol + NADP(+) in the intracellular. Estradiol-17beta:NADP+ 17-oxidoreductase (EC 1.1.1.51, 1.1.1.62), encoded by spidey.
- H(+) + 16alpha-hydroxyestrone + NADPH ⇌ estriol + NADP(+) in the intracellular. Estriol:NADP+ 17-oxidoreductase (EC 1.1.1.62), encoded by spidey.
- H(+) + NADH(2-) + 16alpha-hydroxyestrone ⇌ estriol + NAD(+) in the intracellular. Estriol:NAD+ 17-oxidoreductase (EC 1.1.1.62), encoded by spidey.